# Mycolic acid biosynthesis - Corynebacterium frankenforstense
KEGG pathway cfk00074
Organism: Corynebacterium frankenforstense (Prokaryotes > Bacteria > Actinomycetota > Corynebacterium)
Derived from the reference map by orthology, which does not show that the pathway is active here.
Class: Metabolism > Lipid metabolism

## Mycolic acid biosynthesis, meromycolic acid + alpha-carboxyacyl-CoA + trehalose => TMM => TDM/mAGP/GMM (module M00887, partly present)
1. Very-long-chain acyl-CoA => Very-long-chain alpha-carboxyacyl-CoA. ATP + Very-long-chain acyl-CoA + HCO3- <=> ADP + Orthophosphate + Very-long-chain alpha-carboxyacyl-CoA (R13256, EC 6.4.1.-). Catalysed by acetyl-CoA/propionyl-CoA/long-chain acyl-CoA carboxylase, biotin carboxylase, biotin carboxyl carrier protein: CFRA_01060, CFRA_02805; long-chain acyl-CoA carboxylase carboxyl transferase subunit: CFRA_10940; propionyl-CoA/long-chain acyl-CoA carboxylase carboxyl transferase subunit: CFRA_02835, CFRA_02845; acyl-CoA carboxylase epsilon subunit: CFRA_02830.
2. New starting compound: Meromycolic acid => Meromycoloyl-[acp Pks13]. ATP + Meromycolic acid + Acyl-carrier protein <=> AMP + Diphosphate + Meromycoloyl-[acp Pks13] (R13274, EC 6.2.1.-). Catalysed by fatty acyl-AMP ligase FadD32: CFRA_10950.
3. Meromycoloyl-[acp Pks13] + Very-long-chain alpha-carboxyacyl-CoA + alpha,alpha-Trehalose => Trehalose mycolic-beta-ketoester. Reaction R13275. No gene is listed for this step.
4. Trehalose mycolic-beta-ketoester => Trehalose monomycolate. Trehalose monomycolate + NADP+ <=> Trehalose mycolic-beta-ketoester + NADPH + H+ (R13276). Catalysed by mycolic acid reductase: CFRA_09410.
5. Trehalose monomycolate => Trehalose dimycolate. 2 Trehalose monomycolate <=> alpha,alpha-Trehalose + Trehalose dimycolate (R13277, EC 2.3.1.122). Catalysed by diacylglycerol O-acyltransferase / trehalose O-mycolyltransferase / mycolyltransferase Ag85: CFRA_10970.
6. From the product of step 4: Trehalose monomycolate => mAGP. Trehalose monomycolate + AGP <=> alpha,alpha-Trehalose + mAGP (R13278, EC 2.3.1.-). Catalysed by diacylglycerol O-acyltransferase / trehalose O-mycolyltransferase / mycolyltransferase Ag85: CFRA_10970.
7. From the product of step 4: Trehalose monomycolate + D-Glucose => Glucose monomycolate. Trehalose monomycolate + D-Glucose <=> alpha,alpha-Trehalose + Glucose monomycolate (R13280, EC 2.3.1.-). Catalysed by diacylglycerol O-acyltransferase / trehalose O-mycolyltransferase / mycolyltransferase Ag85: CFRA_10970.

## Further reactions
- Acetyl-CoA => Malonyl-CoA. ATP + Acetyl-CoA + HCO3- <=> ADP + Orthophosphate + Malonyl-CoA (R00742, EC 6.4.1.2). Catalysed by acetyl-CoA/propionyl-CoA/long-chain acyl-CoA carboxylase, biotin carboxylase, biotin carboxyl carrier protein: CFRA_01060, CFRA_02805.
- Malonyl-CoA + Acyl-carrier protein => Malonyl-[acyl-carrier protein]. Malonyl-CoA + Acyl-carrier protein <=> CoA + Malonyl-[acyl-carrier protein] (R01626, EC 2.3.1.-). Catalysed by fatty acid synthase, bacteria type: CFRA_01480.
- Apo-[acyl-carrier protein] => Acyl-carrier protein. CoA + Apo-[acyl-carrier protein] <=> Adenosine 3',5'-bisphosphate + Acyl-carrier protein (R01625, EC 2.7.8.7). Catalysed by holo-[acyl-carrier protein] synthase: CFRA_09585; enterobactin synthetase component D / holo-[acyl-carrier protein] synthase: CFRA_07260.

## Other genes on the map
- /: holo-[acyl-carrier protein] synthase [EC:6.3.2.14 2.7.8.7]
- CFRA_08535: hypothetical protein [K02078]
